One subsystem of 16bestgem Undaria pinnatifida, a genome-scale metabolic model of Undaria pinnatifida: 4 reactions and 11 genes.

- chitin + H2O => chitosan + acetate in the cytosol. chitin amidohydrolase, encoded by UNPIN2313CG0020 and UNPIN3304CG0010 and UNPIN0076CG0030.
- CoA + acetate + ATP <=> acetyl-CoA + diphosphate + AMP in the cytosol. Acetate:CoA ligase (AMP-forming), encoded by (UNPIN0430CG0090) or (UNPIN1365CG0040).
- acetyl-CoA + H2O + glyoxylate => H+ + (S)-malate + CoA in the cytosol. L-Malate glyoxylate-lyase (CoA-acetylating), encoded by UNPIN0417CG0080.
- (S)-malate + NAD+ => NADH + pyruvate + CO2 in the cytosol. (S)-Malate:NADP+ oxidoreductase(oxaloacetate-decarboxylating), encoded by (UNPIN2744CG0020 and UNPIN0477CG0030) or (UNPIN0284CG0270) or (UNPIN2483CG0020 and UNPIN0838CG0020).

Genes: UNPIN2744CG0020, UNPIN0477CG0030, UNPIN0284CG0270, UNPIN2483CG0020, UNPIN0838CG0020, UNPIN0430CG0090, UNPIN1365CG0040, UNPIN2313CG0020, UNPIN3304CG0010, UNPIN0076CG0030, UNPIN0417CG0080

Subsystem: chitin degradation to ethanol